A pathway in Canis familiaris.

Steps of the pathway (the order is not curated; it follows the arrows of the diagram):
1. (TLR1, TLR3, TLR5, TLR2, TLR4, TLR6, TLR8, TLR7, TLR9, TLR10) stimulates NFKB1
2. NFKB1 stimulates MYC
3. MYC stimulates NECAB3 (E2F1)
4. MYC stimulates (CCND2, CCND3)
5. NECAB3 (E2F1) stimulates EZH2
6. EZH2 stimulates NECAB3 (E2F1)
7. EZH2 -| (CDKN1A, CDKN1B, CDKN2A)
8. BCR stimulates (SYK, LYN)
9. (SYK, LYN) stimulates [PI3K/AKT]
10. (SYK, LYN) stimulates [NF-KB]
11. (SYK, LYN) stimulates [MAPK signaling]
12. [PI3K/AKT] -| ID3
13. ID3 -| (TCF3, TCF4)
14. (TCF3, TCF4) stimulates (ICOSLG, MEF2B)
15. [NF-KB] stimulates IRF4
16. IRF4 -| BCL6
17. IRF4 stimulates BCL6
18. IRF4 stimulates (POU2AF1, POU2F2)
19. BCL6 -| IRF4
20. BCL6 stimulates [Germinal center development]
21. (POU2AF1, POU2F2) stimulates (SLAMF1, IL6, SYK, MYBPC2 (SPIB))
22. [MAPK signaling] stimulates MEF2C
23. MEF2C stimulates (BCL2L1, CCND2)
24. (CD79A, CD79B) stimulates (SYK, LYN)
25. (IL4R, IL21R) stimulates (STAT6, STAT3)
26. (STAT6, STAT3) stimulates BCL6
27. CD40 stimulates NFKB1
28. (IRF8, SPI1) stimulates BCL6
29. MEF2B stimulates BCL6
30. [PI3K/AKT] stimulates MYC
31. MYBPC2 (SPIB) stimulates (CD40, TNFRSF13C, TLR4, TLR9, [B cell receptor signaling])
32. SPI1 stimulates (CD40, TNFRSF13C, TLR4, TLR9, [B cell receptor signaling])

Gene products (46): BCR, SYK, LYN, MEF2C, ID3, BCL2L1, CCND2, TCF3, ICOSLG, MEF2B, IRF4, TCF4, POU2AF1, POU2F2, SLAMF1, IL6, SPI1, BCL6, STAT6, STAT3, NFKB1, MYC, E2F1, EZH2, CDKN1A, CDKN1B, SPIB, CD40, TNFRSF13C, TLR4, TLR9, CD79A, CD79B, IL4R, IL21R, IRF8, CCND3, CDKN2A, TLR1, TLR3, TLR5, TLR2, TLR6, TLR8, TLR7, TLR10

Pathway name: Transcriptional regulation of memory B cell differentiation
Canis familiaris pathway, WikiPathways WP5491
This pathway was inferred from Homo sapiens pathway WP5491.gpml (WP5491_r140912) with a 94.0% conversion rate.
Classified as: memory B cell; B cell

"Model for signaling pathways and transcription factors that regulate B cell commitment to the germinal center (GC) fate. Boxes that indicate signaling molecules are colored yellow, transcription regulators red, downstream gene targets turquoise and epigenetic modifiers purple. 

The B cell receptor (BCR), via its signaling subunits Igα and Igβ as well as downstream tyrosine kinases such as SYK and LYN, activates the mitogen-activated protein kinase (MAPK) and phosphoinositide 3-kinase (PI3K)/AKT pathways. MAPK signaling induces the expression of the transcriptional activator myocyte enhancer binding factor 2c (MEF2C), which promotes the transcription of B cell lymphoma-extra large (Bcl2l1) and cyclin D2 (Ccnd2). The expression of the transcriptional repressor inhibitor of DNA binding 3 (ID3) is reduced following B cell activation, allowing for transcription factor 3/4 (TCF3/4)-driven induction of Icosl and Mef2b transcription. 

PI3K/AKT and nuclear factor-κB (NF-κB) signaling also induce the expression of the transcription factor interferon regulatory factor 4 (IRF4). IRF4 and TCF3/4 induce the expression of the co-activator OBF1 (also known as POU class 2 homeobox associating factor 1 (POU2AF1)), which cooperates with OCT2 (also known as POU class 2 homeobox 2 (POU2F2)) to promote transcription of Slamf1, Syk and Il6. OBF1 and OCT2 can also induce the expression of the transcription factor SPI-B, which acts in a redundant fashion with PU.1 to enhance the transcription of genes encoding B cell surface receptors, such as Cd40, B cell activating factor receptor (Baffr), Toll-like receptor 4 (Tlr4) and Tlr9, and many components of the BCR signaling pathway, including Blnk and Btk. 

Although transiently elevated levels of IRF4 can induce the expression of B cell lymphoma 6 (BCL-6), sustained IRF4 levels will repress BCL-6 expression. BCL-6 expression is also induced by the transcription factors MEF2B and IRF8/PU.1 as well as the cytokines IL-4 and IL-21, which bind to their respective receptors (IL-4R and IL-21R) and induce signal transducer and activator of transcription 6 (STAT6)/STAT3 signaling. CD40 and/or TLR-driven NF-κB signaling, alongside PI3K/AKT signaling, will induce the expression of the transcription factor MYC, which promotes cellular proliferation by inducing the transcription of Ccnd2/Ccnd3 and the expression of the transcription factor E2F transcription factor 1 (E2F1). E2F1 induces expression of Ezh2 that encodes a Polycomb repressive complex 2 (PRC2) enzymatic component. Enhancer of zeste homologue 2 (EZH2) promotes cell cycle progression by repressing the expression of Cdkn1a, Cdkn2a and Cdkn1b, which encode cyclin-dependent kinase inhibitors. EZH2 also promotes E2F1 release from the retinoblastoma (Rb) protein via phosphorylation of Rb, thereby enhancing E2F1 activation and further EZH2 expression. BCL-6 can directly repress MYC expression, thereby limiting the number of cell divisions that GC B cells undergo. BCL-6 promotes GC B cell development through regulation of numerous genes controlling cellular processes including the DNA damage response, B cell migration, apoptosis, BCR and CD40 signaling, plasma cell differentiation and T cell:B cell interactions. Together, these transcriptional regulators allow for the precise control of GC initiation that is necessary to balance the competing needs of the immune system to induce a protective response while limiting immunopathology."

Derived from https://pfocr.wikipathways.org/figures/PMC7538181__41577_2020_446_Fig1_HTML.html

Linked pathways: PI3K/AKT; Germinal center development; MAPK signaling; NF-KB; B cell receptor signaling
Diagram labels: Epigenetic modifier
Notes on components:
- POU2AF1: OBF1 in source diagram
- POU2F2: OCT2 in source diagram
- SPI1: PU.1 in source comment
- TNFRSF13C: BAFFR in source diagram
- CD79A: Igα (IGa, IGA) in source diagram
References:
- Laidlaw BJ et al. . PMID 33024284